A KEGG organism pathway
Organism: Lactobacillus gallinarum (Prokaryotes > Bacteria > Bacilli > Lactobacillus)
Genes are placed on KEGG's reference pathway by orthology. The organism may not use every step.

Reaction sequence 1
1) D-Fructose 6-phosphate => D-Glucosamine 6-phosphate. L-Glutamine + D-Fructose 6-phosphate <=> L-Glutamate + D-Glucosamine 6-phosphate (R00768, EC 2.6.1.16). Catalysed by glutamine---fructose-6-phosphate transaminase (isomerizing): AO203_05035.
2) D-Glucosamine 6-phosphate <=> alpha-D-Glucosamine 1-phosphate. alpha-D-Glucosamine 1-phosphate <=> D-Glucosamine 6-phosphate (R02060, EC 5.4.2.10). Catalysed by phosphoglucosamine mutase: AO203_06385.
3) alpha-D-Glucosamine 1-phosphate => N-Acetyl-alpha-D-glucosamine 1-phosphate. Acetyl-CoA + alpha-D-Glucosamine 1-phosphate <=> CoA + N-Acetyl-alpha-D-glucosamine 1-phosphate (R05332, EC 2.3.1.157). Catalysed by bifunctional UDP-N-acetylglucosamine pyrophosphorylase / glucosamine-1-phosphate N-acetyltransferase: AO203_01840.
4) N-Acetyl-alpha-D-glucosamine 1-phosphate => UDP-N-acetyl-alpha-D-glucosamine. UTP + N-Acetyl-alpha-D-glucosamine 1-phosphate <=> Diphosphate + UDP-N-acetyl-alpha-D-glucosamine (R00416, EC 2.7.7.23). Catalysed by bifunctional UDP-N-acetylglucosamine pyrophosphorylase / glucosamine-1-phosphate N-acetyltransferase: AO203_01840.
5) UDP-N-acetyl-alpha-D-glucosamine => UDP-N-acetyl-3-(1-carboxyvinyl)-D-glucosamine. Phosphoenolpyruvate + UDP-N-acetyl-alpha-D-glucosamine <=> UDP-N-acetyl-3-(1-carboxyvinyl)-D-glucosamine + Orthophosphate (R00660, EC 2.5.1.7). Catalysed by UDP-N-acetylglucosamine 1-carboxyvinyltransferase: AO203_01755.
6) UDP-N-acetyl-3-(1-carboxyvinyl)-D-glucosamine => UDP-N-acetylmuramate. UDP-N-acetylmuramate + NAD+ <=> UDP-N-acetyl-3-(1-carboxyvinyl)-D-glucosamine + NADH + H+ (R03191, EC 1.3.1.98). Catalysed by UDP-N-acetylmuramate dehydrogenase: murB (AO203_06350). Alternatively: UDP-N-acetylmuramate + NADP+ <=> UDP-N-acetyl-3-(1-carboxyvinyl)-D-glucosamine + NADPH + H+ (R03192, EC 1.3.1.98). Catalysed by UDP-N-acetylmuramate dehydrogenase: murB.

Reaction sequence 2
1) alpha-D-Galactose => alpha-D-Galactose 1-phosphate. ATP + alpha-D-Galactose <=> ADP + alpha-D-Galactose 1-phosphate (R01092, EC 2.7.1.6). Catalysed by galactokinase: AO203_11035.
2) alpha-D-Galactose 1-phosphate <=> UDP-alpha-D-galactose. UDP-glucose + alpha-D-Galactose 1-phosphate <=> D-Glucose 1-phosphate + UDP-alpha-D-galactose (R00955, EC 2.7.7.12). Catalysed by UDPglucose--hexose-1-phosphate uridylyltransferase: AO203_11030.

Reaction sequence 3 (genes listed for only part of it)
1) alpha-D-Glucose => alpha-D-Glucose 6-phosphate. Reaction R01786 or R02189. No gene is listed for this step.
2) alpha-D-Glucose 6-phosphate <=> D-Glucose 1-phosphate. D-Glucose 1-phosphate <=> alpha-D-Glucose 6-phosphate (R00959, EC 5.4.2.2). Catalysed by phosphoglucomutase: AO203_06185.
3) D-Glucose 1-phosphate <=> UDP-glucose. UTP + D-Glucose 1-phosphate <=> Diphosphate + UDP-glucose (R00289, EC 2.7.7.9). Catalysed by UTP--glucose-1-phosphate uridylyltransferase: AO203_04310, AO203_05885.

Further reactions
D-Fructose 6-phosphate <=> D-Mannose 6-phosphate. D-Mannose 6-phosphate <=> D-Fructose 6-phosphate (R00772, EC 5.3.1.8). Catalysed by mannose-6-phosphate isomerase: AO203_06495.
UDP-glucose <=> UDP-alpha-D-galactose (R00291, EC 5.1.3.2). Catalysed by UDP-glucose 4-epimerase: AO203_11145.
D-Glucosamine 6-phosphate => D-Fructose 6-phosphate. D-Glucosamine 6-phosphate + H2O <=> D-Fructose 6-phosphate + Ammonia (R00765, EC 3.5.99.6). Catalysed by glucosamine-6-phosphate deaminase: AO203_03400.
UDP-N-acetyl-alpha-D-glucosamine <=> UDP-N-acetyl-D-mannosamine (R00420, EC 5.1.3.14). Catalysed by UDP-N-acetylglucosamine 2-epimerase (non-hydrolysing): AO203_05860.
N-Acetyl-D-glucosamine 6-phosphate => D-Glucosamine 6-phosphate. N-Acetyl-D-glucosamine 6-phosphate + H2O <=> D-Glucosamine 6-phosphate + Acetate (R02059, EC 3.5.1.25). Catalysed by N-acetylglucosamine-6-phosphate deacetylase: AO203_05120.
N-Acetyl-D-glucosamine => N-Acetyl-D-glucosamine 6-phosphate. Protein N(pi)-phospho-L-histidine + N-Acetyl-D-glucosamine <=> Protein histidine + N-Acetyl-D-glucosamine 6-phosphate (R05199, EC 2.7.1.193). Catalysed by sugar PTS system EIIA component: AO203_04975, AO203_05810.
N-Acetylmuramate => N-Acetylmuramic acid 6-phosphate. N-Acetylmuramate + Protein N(pi)-phospho-L-histidine <=> N-Acetylmuramic acid 6-phosphate + Protein histidine (R08559, EC 2.7.1.192). Catalysed by sugar PTS system EIIA component: AO203_04975, AO203_05810.
alpha-D-Glucose 6-phosphate <=> beta-D-Fructose 6-phosphate (R02740, EC 5.3.1.9). Catalysed by glucose-6-phosphate isomerase: pgi (AO203_06525).
alpha-D-Glucose 6-phosphate <=> D-Fructose 6-phosphate (R13199, EC 5.3.1.9). Catalysed by glucose-6-phosphate isomerase: pgi.
D-Mannose => D-Mannose 6-phosphate. Protein N(pi)-phospho-L-histidine + D-Mannose <=> Protein histidine + D-Mannose 6-phosphate (R02630, EC 2.7.1.191). Catalysed by mannose PTS system EIIAB component: AO203_04985; mannose PTS system EIIC component: AO203_04990; mannose PTS system EIID component: AO203_04995.
D-Glucose => alpha-D-Glucose 6-phosphate. Protein N(pi)-phospho-L-histidine + D-Glucose <=> Protein histidine + alpha-D-Glucose 6-phosphate (R02738, EC 2.7.1.199). Catalysed by sugar PTS system EIIA component: AO203_04975, AO203_05810.

Name of this pathway: Amino sugar and nucleotide sugar metabolism - Lactobacillus gallinarum
KEGG pathway lgl00520
Class: Metabolism > Glycan biosynthesis and metabolism

Modules complete in this genome
UDP-Gal biosynthesis, Gal => UDP-Gal (M00554)
UDP-GlcNAc biosynthesis, prokaryotes, Fru-6P => UDP-GlcNAc (M00909)
UDP-MurNAc biosynthesis, Fru-6P => UDP-MurNAc (M00995)
